Organism: Glarea lozoyensis ATCC 20868. Proteins placed by automatic annotation (unreviewed entries).

Sub-pathway: glycerone phosphate from glycerol (oxidative route)
Step 2 of 2: glycerone kinase (EC 2.7.1.29); triokinase (EC 2.7.1.28). Genes: GLAREA_02829 (S3CMG8), GLAREA_06224 (S3D417)
  dihydroxyacetone + ATP = dihydroxyacetone phosphate + ADP + H(+) [RHEA:15773]
  D-glyceraldehyde + ATP = D-glyceraldehyde 3-phosphate + ADP + H(+) [RHEA:13941]

Pathway: glycerol fermentation (polyol metabolism) in Glarea lozoyensis ATCC 20868.
